# Cytoskeleton organisation > nuclear dynamics > nuclear movement > SUN-WIP cytoskeleton-nucleoskeleton-linker complex > inner nuclear envelope component Cter-SUN

Organism: Brassica napus
Source: MapMan bin assignment (PLAZA 5.0)

Genes assigned to this bin (5):
C09p71760, C05p57390, A10p31150, A05p38490, C08p01570

Identifier: 20.4.2.1.1
Parent bin: Cytoskeleton organisation > nuclear dynamics > nuclear movement > SUN-WIP cytoskeleton-nucleoskeleton-linker complex
